Pathway: Riboflavin metabolism - Mycoplasmopsis anatis
KEGG pathway mani00740
Organism: Mycoplasmopsis anatis (Prokaryotes > Bacteria > Mycoplasmatota > Mycoplasmopsis)
The steps and any description are KEGG's general ones. This genome's genes are matched to them by orthology.
Only part of this genome's gene assignments is listed here.
Class: Metabolism > Metabolism of cofactors and vitamins

Reactions:
- Riboflavin => FMN. ATP + Riboflavin <=> ADP + FMN (R00549, EC 2.7.1.26). Catalysed by riboflavin kinase / FMN adenylyltransferase: DP067_02820.
- FMN => FAD. ATP + FMN <=> Diphosphate + FAD (R00161, EC 2.7.7.2). Catalysed by riboflavin kinase / FMN adenylyltransferase: DP067_02820.
